Purine metabolism in unclassified Blautia (metagenomic species pangenome msp_1202)
Subsystem of Gut microbiome atlas model msp_1202, a genome-scale metabolic model of unclassified Blautia (metagenomic species pangenome msp_1202). It holds 41 reactions.
The model file names no subsystems; reactions are grouped by the subsystem or pathway that their identifiers have in BiGG, VMH, KEGG or MetaCyc, so a group may be only a fragment of its pathway.

reaction | equation | compartment | EC | gene rule | PMID
rxn00062: ATP phosphohydrolase (protein-secreting) | H2O + ATP -> ADP + Phosphate + H+ | cytosol | 3.6.1.3, 3.6.1.5, 3.6.1.8, 3.6.1.15, 3.6.3.1, 3.6.3.2, 3.6.3.3, 3.6.3.4, 3.6.3.5, 3.6.3.6, 3.6.3.7, 3.6.3.8, 3.6.3.9, 3.6.3.10, 3.6.3.11, 3.6.3.12, 3.6.3.14, 3.6.3.15, 3.6.3.16, 3.6.3.17, 3.6.3.18, 3.6.3.19, 3.6.3.20, 3.6.3.21, 3.6.3.22, 3.6.3.23, 3.6.3.24, 3.6.3.25, 3.6.3.26, 3.6.3.27, 3.6.3.28, 3.6.3.29, 3.6.3.30, 3.6.3.31, 3.6.3.32, 3.6.3.33, 3.6.3.34, 3.6.3.35, 3.6.3.36, 3.6.3.37, 3.6.3.38, 3.6.3.39, 3.6.3.40, 3.6.3.41, 3.6.3.42, 3.6.3.43, 3.6.3.44, 3.6.3.46, 3.6.3.47, 3.6.3.48, 3.6.3.49, 3.6.3.50, 3.6.3.51, 3.6.3.52, 3.6.3.53, 3.6.4.1, 3.6.4.2, 3.6.4.3, 3.6.4.4, 3.6.4.5, 3.6.4.6, 3.6.4.7, 3.6.4.8, 3.6.4.9, 3.6.4.10, 3.6.4.11, 3.6.1.- | - | -
rxn00097: ATP:AMP phosphotransferase | ATP + AMP <-> 2 ADP | cytosol | 2.7.4.3 | - | -
rxn00114: ATP:carbamate phosphotransferase | ATP + CO2 + NH3 <-> ADP + H+ + Carbamoylphosphate | cytosol | 2.7.2.2 | - | -
rxn00301: Guanosine 5'-triphosphate pyrophosphohydrolase | H2O + GTP -> PPi + GMP | cytosol | 3.6.1.8, 3.6.1.19 | - | -
rxn00239: ATP:(d)GMP phosphotransferase | ATP + GMP <-> ADP + GDP | cytosol | 2.7.4.8 | - | -
rxn00916: Xanthosine-5'-phosphate:ammonia ligase (AMP-forming) | ATP + NH3 + XMP <-> PPi + AMP + H+ + GMP | cytosol | 6.3.4.1, 6.3.5.2 | - | -
rxn00303: ATP:GTP 3'-pyrophosphotransferase | ATP + GTP -> AMP + Guanosine 5'-triphosphate,3'-diphosphate | cytosol | 2.7.6.5 | - | -
rxn00304: GTP:pyruvate O2-phosphotransferase | GDP + Phosphoenolpyruvate -> Pyruvate + GTP | cytosol | 2.7.1.40 | - | -
rxn00514: Inosine 5'-triphosphate pyrophosphohydrolase | H2O + ITP -> PPi + IMP | cytosol | 3.6.1.8, 3.6.1.19 | - | -
rxn00832: IMP 1,2-hydrolase (decyclizing) | H2O + IMP <-> FAICAR | cytosol | 3.5.4.10 | - | -
rxn00834: IMP:NAD+ oxidoreductase | H2O + NAD + IMP <-> NADH + H+ + XMP | cytosol | 1.1.1.205 | - | -
rxn00917: Xanthosine-5'-phosphate:L-glutamine amido-ligase (AMP-forming) | H2O + ATP + L-Glutamine + XMP -> PPi + AMP + L-Glutamate + H+ + GMP | cytosol | 6.3.5.2 | - | -
rxn00790: 5-Phosphoribosylamine:pyrophosphate phosphoribosyltransferase | H2O + L-Glutamine + PRPP -> PPi + L-Glutamate + 5-Phosphoribosylamine | cytosol | 2.4.2.14 | - | -
rxn02895: 5-Phospho-D-ribosylamine:glycine ligase (ADP-forming) | ATP + Glycine + 5-Phosphoribosylamine -> ADP + Phosphate + H+ + GAR | cytosol | 6.3.4.13 | - | -
rxn03004: 10-Formyltetrahydrofolate:5'-phosphoribosylglycinamide | 10-Formyltetrahydrofolate + GAR -> H+ + Tetrahydrofolate + N-Formyl-GAR | cytosol | 2.1.2.2 | - | -
rxn03084: 5'-Phosphoribosylformylglycinamide:L-glutamine amido-ligase | H2O + ATP + L-Glutamine + N-Formyl-GAR -> ADP + Phosphate + L-Glutamate + H+ + 5'-Phosphoribosylformylglycinamidine | cytosol | 6.3.5.3 | - | -
rxn02937: 2-(Formamido)-N1-(5-phosphoribosyl)acetamidine cyclo-ligase | ATP + 5'-Phosphoribosylformylglycinamidine <-> ADP + Phosphate + H+ + AIR | cytosol | 6.3.3.1 | - | -
rxn00800: N6-(1,2-Dicarboxyethyl)AMP AMP-lyase | Adenylosuccinate <-> AMP + Fumarate | cytosol | 4.3.2.2 | - | -
rxn03136: 1-(5'-Phosphoribosyl)-5-amino-4-(N-succinocarboxamide)-imidazole | SAICAR <-> Fumarate + AICAR | cytosol | 4.3.2.2 | - | -
rxn03137: 10-Formyltetrahydrofolate:5'-phosphoribosyl-5-amino-4- | 10-Formyltetrahydrofolate + AICAR -> Tetrahydrofolate + FAICAR | cytosol | 2.1.2.3 | - | -
rxn01138: Adenosine:orthophosphate ribosyltransferase | Phosphate + H+ + Adenosine <-> Adenine + Ribose 1-phosphate | cytosol | 2.4.2.1 | - | -
rxn00139: AMP:pyrophosphate phosphoribosyltransferase | PRPP + Adenine -> PPi + AMP | cytosol | 2.4.2.7, 2.4.2.8 | - | -
rxn01859: Deoxyadenosine:orthophosphate ribosyltransferase | Phosphate + H+ + Deoxyadenosine <-> Adenine + deoxyribose-1-phosphate | cytosol | 2.4.2.1, 2.4.2.4 | - | -
rxn01446: Deoxyguanosine:orthophosphate ribosyltransferase | Phosphate + H+ + Deoxyguanosine <-> Guanine + deoxyribose-1-phosphate | cytosol | 2.4.2.1, 2.4.2.4 | - | -
rxn00915: GMP:pyrophosphate phosphoribosyltransferase | PRPP + Guanine -> PPi + GMP | cytosol | 2.4.2.7, 2.4.2.8, 2.4.2.22 | - | -
rxn01225: Guanine aminohydrolase | H2O + H+ + Guanine -> NH3 + XAN | cytosol | 3.5.4.3 | - | -
rxn01544: XMP:pyrophosphate phosphoribosyltransferase | PRPP + XAN -> PPi + XMP | cytosol | 2.4.2.22, 2.4.2.8 | - | -
rxn01649: Xanthosine:orthophosphate ribosyltransferase | Phosphate + H+ + Xanthosine <-> XAN + Ribose 1-phosphate | cytosol | 2.4.2.1 | - | -
rxn01358: inosine:orthophosphate ribosyltransferase | Phosphate + H+ + Inosine <-> HYXN + Ribose 1-phosphate | cytosol | 2.4.2.1, 2.4.2.15 | - | -
rxn00836: IMP:pyrophosphate phosphoribosyltransferase | PRPP + HYXN -> PPi + IMP | cytosol | 2.4.2.8 | - | -
rxn01985: Deoxyinosine:orthophosphate ribosyltransferase | Phosphate + H+ + Deoxyinosine <-> HYXN + deoxyribose-1-phosphate | cytosol | 2.4.2.1, 2.4.2.4 | - | -
rxn01548: guanosine:orthophosphate ribosyltransferase | Phosphate + H+ + Guanosine <-> Guanine + Ribose 1-phosphate | cytosol | 2.4.2.1, 2.4.2.15 | - | -
rxn01352: dGTP triphosphohydrolase | H+ + Deoxyguanosine + Triphosphate -> H2O + dGTP | cytosol | 3.1.5.1 | - | -
rxn01351: 2'-Deoxyguanosine 5'-triphosphate pyrophosphohydrolase | H2O + dGTP -> PPi + dGMP | cytosol | 3.6.1.19 | - | -
rxn01509: ATP:(d)GMP phosphotransferase | ATP + dGMP <-> ADP + dGDP | cytosol | 2.7.4.12, 2.7.4.8 | - | -
rxn01354: dATP:pyruvate O2-phosphotransferase | Phosphoenolpyruvate + dGDP -> Pyruvate + dGTP | cytosol | 2.7.1.40 | - | -
rxn01962: XTP pyrophosphohydrolase | H2O + XTP -> PPi + XMP | cytosol | 3.6.1.19 | - | -
rxn02518: 2'-Deoxyinosine-5'-triphosphate pyrophosphohydrolase | H2O + dITP -> PPi + dIMP | cytosol | 3.6.1.19 | - | -
rxn03147: 1-(5-Phosphoribosyl)-5-amino-4-carboxyimidazole:L-aspartate ligase | ATP + L-Aspartate + 5'-Phosphoribosyl-4-carboxy-5-aminoimidazole -> ADP + Phosphate + 2 H+ + SAICAR | cytosol | 6.3.2.6 | - | -
rxn05233: Ribonucleotide reductase: GDP | GDP + trdrd -> H2O + dGDP + trdox | cytosol | 1.17.4.1 | - | -
rxn05234: Ribonucleotide reductase: GTP | GTP + trdrd -> H2O + dGTP + trdox | cytosol | 1.17.4.2 | - | -